Pathway: Carotenoid biosynthesis - Rhodococcus aetherivorans
KEGG pathway rav00906
Organism: Rhodococcus aetherivorans (Prokaryotes > Bacteria > Actinomycetota > Rhodococcus)
Projected from a reference pathway through KEGG orthologs, so not all of it need apply to this organism.
Class: Metabolism > Metabolism of terpenoids and polyketides

Lycopene biosynthesis, geranylgeranyl-PP => lycopene (module M00097, complete in this genome)
Step 1: Geranylgeranyl diphosphate => Prephytoene diphosphate. 2 Geranylgeranyl diphosphate <=> Diphosphate + Prephytoene diphosphate (R02065, EC 2.5.1.32). Catalysed by 15-cis-phytoene synthase: AAT18_15455.
Step 2: Prephytoene diphosphate => 15-cis-Phytoene. Prephytoene diphosphate <=> Diphosphate + 15-cis-Phytoene (R04218, EC 2.5.1.32). Catalysed by 15-cis-phytoene synthase: AAT18_15455.
Step 3: 15-cis-Phytoene => 15,9'-dicis-Phytofluene. Reaction R09653. No gene is listed for this step.
Step 4: 15,9'-dicis-Phytofluene => 9,15,9'-tricis-zeta-Carotene. Reaction R09654. No gene is listed for this step.
Step 5: 9,15,9'-tricis-zeta-Carotene => 9,9'-dicis-zeta-Carotene. Reaction R09655. No gene is listed for this step.
Step 6: 9,9'-dicis-zeta-Carotene => 7,9,9'-tricis-Neurosporene. Reaction R09656. No gene is listed for this step.
Step 7: 7,9,9'-tricis-Neurosporene => 7,9,7',9'-tetracis-Lycopene. Reaction R09658. No gene is listed for this step.
Step 8: 7,9,7',9'-tetracis-Lycopene => Lycopene. Reaction R07512. No gene is listed for this step.
Step 9: From the product of step 2: 15-cis-Phytoene => all-trans-Phytofluene. 15-cis-Phytoene + Acceptor <=> all-trans-Phytofluene + Reduced acceptor (R09692, EC 1.3.99.28, 1.3.99.29, 1.3.99.31). Catalysed by phytoene desaturase: AAT18_15445.
Step 10: all-trans-Phytofluene => all-trans-zeta-Carotene. all-trans-Phytofluene + Acceptor <=> all-trans-zeta-Carotene + Reduced acceptor (R04787, EC 1.3.99.28, 1.3.99.29, 1.3.99.31). Catalysed by phytoene desaturase: AAT18_15445.
Step 11: all-trans-zeta-Carotene => all-trans-Neurosporene. all-trans-zeta-Carotene + Reduced acceptor + Oxygen <=> all-trans-Neurosporene + 2 H2O + Acceptor (R04798, EC 1.3.99.26, 1.3.99.28, 1.3.99.31). Catalysed by phytoene desaturase: AAT18_15445.
Step 12: all-trans-Neurosporene => Lycopene. all-trans-Neurosporene + Reduced acceptor + Oxygen <=> Lycopene + Acceptor + 2 H2O (R04800, EC 1.3.99.26, 1.3.99.31). Catalysed by phytoene desaturase: AAT18_15445.

Zeaxanthin biosynthesis, lycopene => beta-carotene => zeaxanthin (module M01045, partly present)
Step 1: Lycopene <=> gamma-Carotene (R05341, EC 5.5.1.19). Catalysed by lycopene beta-cyclase: AAT18_11055, AAT18_13340.
Step 2: gamma-Carotene <=> beta-Carotene (R03824, EC 5.5.1.19). Catalysed by lycopene beta-cyclase: AAT18_11055, AAT18_13340.
Step 3: beta-Carotene => beta-Cryptoxanthin. Reaction R07558. No gene is listed for this step.
Step 4: beta-Cryptoxanthin => Zeaxanthin. Reaction R07559. No gene is listed for this step.

Further reactions
  delta-Carotene <=> alpha-Carotene (R06962, EC 5.5.1.19). Catalysed by lycopene beta-cyclase: AAT18_11055, AAT18_13340.
  Prephytoene diphosphate => 15-cis-Phytoene. Prephytoene diphosphate <=> all-trans-Phytoene + Diphosphate (R07270, EC 2.5.1.32). Catalysed by 15-cis-phytoene synthase: AAT18_15455.
  all-trans-Neurosporene <=> beta-Zeacarotene (R04801, EC 5.5.1.19). Catalysed by lycopene beta-cyclase: AAT18_11055, AAT18_13340.
  beta-Zeacarotene <=> 7,8-Dihydro-beta-carotene (R07856, EC 5.5.1.19). Catalysed by lycopene beta-cyclase: AAT18_11055, AAT18_13340.
  gamma-Carotene => Chlorobactene. gamma-Carotene + 2 Acceptor <=> Chlorobactene + 2 Reduced acceptor (R07541, EC 1.3.99.39). Catalysed by carotenoid phi-ring synthase / carotenoid chi-ring synthase: AAT18_03775.
  beta-Carotene => beta-Isorenieratene. beta-Carotene + 2 Acceptor <=> beta-Isorenieratene + 2 Reduced acceptor (R07857, EC 1.3.99.39). Catalysed by carotenoid phi-ring synthase / carotenoid chi-ring synthase: AAT18_03775.
  beta-Isorenieratene => Isorenieratene. beta-Isorenieratene + 2 Acceptor <=> Isorenieratene + 2 Reduced acceptor (R07858, EC 1.3.99.39). Catalysed by carotenoid phi-ring synthase / carotenoid chi-ring synthase: AAT18_03775.

Modules complete in this genome
  Lycopene biosynthesis, geranylgeranyl-PP => lycopene (M00097)
